Organism: Rattus norvegicus

Inferred computationally, by protein orthology, from the curated human pathway; names of forms and residue numbers follow that pathway's proteins.

Steps (the source gives no order):

1. CASR binds Ca2+
Reaction: Ca2+ [extracellular region] + CASR [plasma membrane] → CASR:Ca2+ [plasma membrane]
Where:
  CASR:Ca2+ = complex of Ca2+, CASR
PMID: 7759551, 11208605, 9144337

2. GPRC6A can bind L-alpha amino acids and calcium
Reaction: GPRC6A [plasma membrane] + GPRC6A ligands [extracellular region] → GPRC6A receptor:GPRC6A ligands [plasma membrane]
Where:
  GPRC6A ligands = any of Basic L-amino acids, Ca2+
  Basic L-amino acids = any of L-Arg, L-Lys, L-Orn
  L-Arg = L-argininium(1+)
  L-Lys = L-lysinium(1+)
  L-Orn = L-ornithinium(1+)
  GPRC6A receptor:GPRC6A ligands = complex of GPRC6A, GPRC6A ligands
PMID: 15194188, 15576628

3. GABAB heterodimeric receptor binds GABA
Reaction: GABA [extracellular region] + GABBR1:GABBR2 [plasma membrane] → GABBR1:GABBR2:GABA [plasma membrane]
Where:
  GABA = gamma-aminobutyric acid zwitterion
  GABBR1:GABBR2 = complex of GABBR2, GABBR1
  GABBR1:GABBR2:GABA = complex of GABA, GABBR1:GABBR2
PMID: 9872316, 9844003, 11121889
Follows, from another pathway: Release of GABA at the synapse
Leads on, in another pathway, to: Binding of Gbeta/gamma to GIRK/Kir3 channels

4. T2Rs bind bitter-tasting compounds
Reaction: Bitter-tasting compounds [extracellular region] + TAS2Rs [plasma membrane] → TAS2Rs:Bitter-tasting compounds [plasma membrane]
Where:
  Bitter-tasting compounds = any of Absynthin, Aloin, AITC, Amarogentin, Amygdalin, Andrographolide, Arborescin, Arbutin, Arglabin, Aristolochic acid, Artemorin, Brucine, Camphor, Caffeine, Cascarillin, Chloramphenicol, Cnicin, Colchicine, coumarin, Crispolide, Cucurbitacin B, Cucurbitacin E, Erythromycin, Ethylpyrazine, Falcarindiol, Grosshemin, Helicin, cis-isohumulone, Limonin, Noscapine, Papaverine, Parthenolide, Picrotoxinin, Phenethyl isothiocyanate, Quassin, Quinine, Salicin, Sinigrin, Strychnine, Tatridin B, Thiamine, Alpha-thujone, Yohimbine
  Absynthin = absinthin
  AITC = allyl isothiocyanate
  Arbutin = hydroquinone O-beta-D-glucopyranoside
  Aristolochic acid = aristolochic acid A
  Thiamine = vitamin B1
  TAS2Rs = any of Tas2r119, Homologues of TAS2R10, Tas2r13 (Tas2r121), Tas2r140, Tas2r16 (Tas2r118), Homologues of TAS2R19, Tas2r120(1-309), TAS2R3 (Tas2r137), Homologues of TAS2R30, Homologues of TAS2R31, Tas2r38 (Tas2r138), Tas2r39 (Tas2r139), TAS2R4 (Tas2r108), Tas2r40 (Tas2r144), Tas2r41 (Tas2r126), Tas2r145 (Tas2r131), Tas2r135, TAS2R7 (Tas2r130)
  Homologues of TAS2R10 = any of Tas2r105, Tas2r107
  Homologues of TAS2R19 = any of Tas2r136(1-299), Tas2r120(1-299)
  Homologues of TAS2R30 = any of Tas2r136(1-319), Tas2r120(1-319)
  Homologues of TAS2R31 = any of Tas2r136(1-309), Tas2r120(1-309)
  TAS2Rs:Bitter-tasting compounds = complex of Bitter-tasting compounds, TAS2Rs
PMID: 7878094, 21481196, 10761934, 14586025, 10761935, 10766242, 20022913

5. T1R1/T1R3 dimer is the umami taste receptor
Reaction: L-Glu [extracellular region] + TAS1R1:TAS1R3 [plasma membrane] → TAS1R1:TAS1R3:L-Glu [plasma membrane]
Where:
  L-Glu = L-glutamate(1-)
  TAS1R1:TAS1R3 = complex of TAS1R1, TAS1R3
  TAS1R1:TAS1R3:L-Glu = complex of L-Glu, TAS1R1:TAS1R3
PMID: 11917125, 14586025

6. T1R2/T1R3 dimer is a sweet taste receptor
Reaction: Sweet taste compounds [extracellular region] + TAS1R2:TAS1R3 [plasma membrane] → TAS1R2:TAS1R3:Sweet taste compounds [plasma membrane]
Where:
  Sweet taste compounds = any of D-Trp, Suc, aspartame, SACC, sodium cyclamate, Glc, Fru, Mal
  D-Trp = D-tryptophan
  Suc = sucrose
  aspartame = aspartame zwitterion
  SACC = saccharin
  sodium cyclamate = Cyclamate
  Glc = D-glucopyranose
  Fru = D-fructose
  Mal = maltose
  TAS1R2:TAS1R3 = complex of TAS1R2, TAS1R3
  TAS1R2:TAS1R3:Sweet taste compounds = complex of Sweet taste compounds, TAS1R2:TAS1R3
PMID: 11917125, 14586025

7. Metabotropic glutamate receptors bind glutamate
Reaction: GRM1-8 [plasma membrane] + L-Glu [extracellular region] → GRM1-8:L-Glu [plasma membrane]
Where:
  GRM1-8 = any of GRM1,GRM5, GRM2,GRM3,GRM4,GRM6,GRM7,GRM8
  GRM1,GRM5 = any of GRM1, GRM5
  GRM2,GRM3,GRM4,GRM6,GRM7,GRM8 = any of GRM2, GRM3, GRM4, GRM6, GRM7, GRM8
  GRM1-8:L-Glu = complex of GRM1-8, L-Glu
PMID: 7476890, 7623957, 9131252, 9144651, 7620613, 9473604, 8887960, 7617140, 1329206, 7908515

8. CASR binds CASR agonists
Reaction: CASR agonists [extracellular region] + CASR [plasma membrane] → CASR:CASR agonists [plasma membrane]
Where:
  CASR agonists = any of etelcalcetide, evocalcet, cinacalcet
  etelcalcetide = etelcalcetide [Guide to Pharmacology:8375]
  evocalcet = evocalcet [Guide to Pharmacology:9042]
  cinacalcet = cinacalcet [Guide to Pharmacology:3308]
  CASR:CASR agonists = complex of CASR agonists, CASR
PMID: 23674604, 20555319, 24235081, 23121374, 27071541, 29614098, 31486206, 21148030

Genes (32): Casr, Gabbr1, Gabbr2, Gprc6a, Grm1, Grm2, Grm3, Grm4, Grm5, Grm6, Grm7, Grm8, Tas1r1, Tas1r2, Tas1r3, Tas2r105, Tas2r107, Tas2r108, Tas2r118, Tas2r119, Tas2r120, Tas2r121, Tas2r126, Tas2r130, Tas2r131, Tas2r135, Tas2r136, Tas2r137, Tas2r138, Tas2r139, Tas2r140, Tas2r144

These steps make up the pathway: Class C/3 (Metabotropic glutamate/pheromone receptors)
Reactome R-RNO-420499

Parent pathway: GPCR ligand binding

PMID: 17266540, 12782243